Amino acid metabolism > amino acid degradation > lysine > D-2-hydroxyglutarate synthase
Lotus japonicus, MapMan bin assignment (MapMan store resource 543)

Identifier: 4.6.4.3
Parent bin: Amino acid metabolism > amino acid degradation > lysine

Genes assigned to this bin (1):
- lotjagi2g1v0308500
